One subsystem of Chlorella Ohadii GEM (fayazsoleymani/c_ohadii_GEM), a genome-scale metabolic model of Chlorella ohadii: 4 reactions and 5 genes.
The model file names no subsystems; reactions are grouped by the subsystem or pathway that their identifiers have in BiGG, VMH, KEGG or MetaCyc, so a group may be only a fragment of its pathway.

- carbamoyl phosphate [mitochondrion] + L-ornithine [mitochondrion] + 4.64741e-06 prot_KAI7845688.1 [0] => H+ [mitochondrion] + phosphate [mitochondrion] + L-citrulline [mitochondrion]. ornithine carbamoyltransferase;L-ornithine carbamoyltransferase;ornithine carbamoyltransferase, catabolic (EC 2.1.3.3), encoded by KAI7841699.1.
- L-glutamate-5-semialdehyde + L-glutamate => 2-oxoglutarate + L-ornithine in the cytoplasm. ornithine aminotransferase;ornithine delta-transaminase;ornithine delta-aminotransferase;ornithine-delta-aminotransferase (EC 2.6.1.13), encoded by KAI7836476.1.
- ammonium + L-citrulline => L-arginine + H2O in the cytoplasm. arginine deiminase (EC 3.5.3.6), encoded by KAI7836350.1.
- (S)-1-pyrroline-5-carboxylate + NADH-P-OR-NOP + 2 H+ => NAD-P-OR-NOP + L-proline in the cytoplasm. pyrroline-5-carboxylate reductase;PCA reductase (EC 1.5.1.2), encoded by KAI7838954.1 and KAI7843958.1. Closed in the default model.

Subsystem: L-proline biosynthesis II (from arginine)